Pathway: Pentose phosphate pathway - Sporomusa malonica
KEGG pathway smaw00030
Organism: Sporomusa malonica (Prokaryotes > Bacteria > other Bacillota > Sporomusa)
The steps and any description are KEGG's general ones. This genome's genes are matched to them by orthology.
Only part of this genome's gene assignments is listed here.
Class: Metabolism > Carbohydrate metabolism

Reactions:
* D-Fructose 6-phosphate => D-Fructose 1,6-bisphosphate. ATP + D-Fructose 6-phosphate <=> ADP + D-Fructose 1,6-bisphosphate (R00756, EC 2.7.1.11). Catalysed by ATP-dependent phosphofructokinase / diphosphate-dependent phosphofructokinase: pfp_1 (SMWOGL2_15190).
* D-Ribose 5-phosphate <=> 5-Phospho-alpha-D-ribose 1-diphosphate. ATP + D-Ribose 5-phosphate <=> AMP + 5-Phospho-alpha-D-ribose 1-diphosphate (R01049, EC 2.7.6.1). Catalysed by ribose-phosphate pyrophosphokinase: prs (SMWOGL2_03640).
* D-Fructose 6-phosphate <=> D-Fructose 1,6-bisphosphate. Diphosphate + D-Fructose 6-phosphate <=> Orthophosphate + D-Fructose 1,6-bisphosphate (R00764, EC 2.7.1.90). Catalysed by ATP-dependent phosphofructokinase / diphosphate-dependent phosphofructokinase: pfp_1.

Modules complete in this genome:
* PRPP biosynthesis, ribose-5P => PRPP (M00005)
